Organism: Advenella kashmirensis WT001, genome GCF_000219915.2 (Betaproteobacteria); 6 of 9 orthologous groups of one pathway present.

- FolE, GTP cyclohydrolase I (COG0302; EC 3.5.4.16): TKWG_RS12470 (WP_014751175.1, 246 aa)
  GTP + H2O = 7,8-dihydroneopterin 3'-triphosphate + formate + H(+)
- NIF3, GTP cyclohydrolase II (COG0327; EC 3.5.4.16): TKWG_RS02610 (WP_014749331.1, 261 aa)
  GTP + H2O = 7,8-dihydroneopterin 3'-triphosphate + formate + H(+)
- FolB, Dihydroneopterin aldolase (COG1539; EC 4.1.2.25): TKWG_RS18390 (WP_014752278.1, 119 aa)
  7,8-dihydroneopterin = 6-hydroxymethyl-7,8-dihydropterin + glycolaldehyde
- FolK, 7,8-dihydro-6-hydroxymethylpterin-pyrophosphokinase (COG0801; EC 2.7.6.3): TKWG_RS06715 (WP_238534327.1, 180 aa)
  6-hydroxymethyl-7,8-dihydropterin + ATP = (7,8-dihydropterin-6-yl)methyl diphosphate + AMP + H(+)
- FolC, Folylpolyglutamate synthase/Dihydrofolate synthase (COG0285; EC 6.3.2.12;EC 6.3.2.17): TKWG_RS09350 (WP_014750598.1, 434 aa)
  7,8-dihydropteroate + L-glutamate + ATP = 7,8-dihydrofolate + ADP + phosphate + H(+); (6S)-5,6,7,8-tetrahydrofolyl-(gamma-L-Glu)(n) + L-glutamate + ATP = (6S)-5,6,7,8-tetrahydrofolyl-(gamma-L-Glu)(n+1) + ADP + phosphate + H(+)
- FolA, Dihydrofolate reductase (COG0262; EC 1.5.1.3): TKWG_RS00840 (WP_014748986.1, 219 aa), TKWG_RS16530 (WP_050981643.1, 174 aa)
  (6S)-5,6,7,8-tetrahydrofolate + NADP(+) = 7,8-dihydrofolate + NADPH + H(+)
Not found in this genome: FolE2 (COG1469), PhoA (COG1785), FolP (COG0294)

Pathway or system: Folate biosynthesis.
